A KEGG organism pathway
Organism: Marivivens sp. JLT3646 (Prokaryotes > Bacteria > Alphaproteobacteria > Marivivens)
Derived from the reference map by orthology, which does not show that the pathway is active here.

Reaction sequence 1
(1) D-Glyceraldehyde 3-phosphate + Pyruvate <=> 1-Deoxy-D-xylulose 5-phosphate. Pyruvate + D-Glyceraldehyde 3-phosphate <=> 1-Deoxy-D-xylulose 5-phosphate + CO2 (R05636, EC 2.2.1.7). Catalysed by 1-deoxy-D-xylulose-5-phosphate synthase: BSK21_13645.
(2) 1-Deoxy-D-xylulose 5-phosphate => 2-C-Methyl-D-erythritol 4-phosphate. 2-C-Methyl-D-erythritol 4-phosphate + NADP+ <=> 1-Deoxy-D-xylulose 5-phosphate + NADPH + H+ (R05688, EC 1.1.1.267). Catalysed by 1-deoxy-D-xylulose-5-phosphate reductoisomerase: BSK21_06985.
(3) 2-C-Methyl-D-erythritol 4-phosphate => 4-(Cytidine 5'-diphospho)-2-C-methyl-D-erythritol. 2-C-Methyl-D-erythritol 4-phosphate + CTP <=> 4-(Cytidine 5'-diphospho)-2-C-methyl-D-erythritol + Diphosphate (R05633, EC 2.7.7.60). Catalysed by 2-C-methyl-D-erythritol 4-phosphate cytidylyltransferase / 2-C-methyl-D-erythritol 2,4-cyclodiphosphate synthase: BSK21_06605.
(4) 4-(Cytidine 5'-diphospho)-2-C-methyl-D-erythritol => 2-Phospho-4-(cytidine 5'-diphospho)-2-C-methyl-D-erythritol. 4-(Cytidine 5'-diphospho)-2-C-methyl-D-erythritol + ATP <=> 2-Phospho-4-(cytidine 5'-diphospho)-2-C-methyl-D-erythritol + ADP (R05634, EC 2.7.1.148). Catalysed by 4-diphosphocytidyl-2-C-methyl-D-erythritol kinase: BSK21_01830.
(5) 2-Phospho-4-(cytidine 5'-diphospho)-2-C-methyl-D-erythritol => 2-C-Methyl-D-erythritol 2,4-cyclodiphosphate. 2-Phospho-4-(cytidine 5'-diphospho)-2-C-methyl-D-erythritol <=> 2-C-Methyl-D-erythritol 2,4-cyclodiphosphate + CMP (R05637, EC 4.6.1.12). Catalysed by 2-C-methyl-D-erythritol 4-phosphate cytidylyltransferase / 2-C-methyl-D-erythritol 2,4-cyclodiphosphate synthase: BSK21_06605.
(6) 2-C-Methyl-D-erythritol 2,4-cyclodiphosphate => 1-Hydroxy-2-methyl-2-butenyl 4-diphosphate. 2-C-Methyl-D-erythritol 2,4-cyclodiphosphate + 2 Reduced ferredoxin <=> 1-Hydroxy-2-methyl-2-butenyl 4-diphosphate + H2O + 2 Oxidized ferredoxin (R08689, EC 1.17.7.1). Catalysed by (E)-4-hydroxy-3-methylbut-2-enyl-diphosphate synthase: BSK21_03810. Alternatively: 1-Hydroxy-2-methyl-2-butenyl 4-diphosphate + H2O + Oxidized flavodoxin <=> 2-C-Methyl-D-erythritol 2,4-cyclodiphosphate + Reduced flavodoxin (R10859, EC 1.17.7.3). Catalysed by (E)-4-hydroxy-3-methylbut-2-enyl-diphosphate synthase: BSK21_03810.
(7) 1-Hydroxy-2-methyl-2-butenyl 4-diphosphate => Isopentenyl diphosphate. 1-Hydroxy-2-methyl-2-butenyl 4-diphosphate + 2 Reduced ferredoxin + 2 H+ <=> Isopentenyl diphosphate + 2 Oxidized ferredoxin + H2O (R05884, EC 1.17.7.4). Catalysed by 4-hydroxy-3-methylbut-2-en-1-yl diphosphate reductase: BSK21_00930.
(8) Isopentenyl diphosphate <=> Dimethylallyl diphosphate (R01123, EC 5.3.3.2). Catalysed by isopentenyl-diphosphate Delta-isomerase: BSK21_04390.

Reaction sequence 2 (genes listed for only part of it)
(1) Dimethylallyl diphosphate + Isopentenyl diphosphate => Geranyl diphosphate. Dimethylallyl diphosphate + Isopentenyl diphosphate <=> Diphosphate + Geranyl diphosphate (R01658, EC 2.5.1.1). Catalysed by farnesyl diphosphate synthase: BSK21_13650.
(2) Geranyl diphosphate + Isopentenyl diphosphate => trans,trans-Farnesyl diphosphate. Geranyl diphosphate + Isopentenyl diphosphate <=> Diphosphate + trans,trans-Farnesyl diphosphate (R02003, EC 2.5.1.10). Catalysed by farnesyl diphosphate synthase: BSK21_13650.
(3) trans,trans-Farnesyl diphosphate + Isopentenyl diphosphate => Geranylgeranyl diphosphate. Reaction R02061. No gene is listed for this step.

Further reactions
  Acetyl-CoA <=> Acetoacetyl-CoA. 2 Acetyl-CoA <=> CoA + Acetoacetyl-CoA (R00238, EC 2.3.1.9). Catalysed by acetyl-CoA C-acetyltransferase: BSK21_01795, BSK21_04065, BSK21_05865, BSK21_09265, BSK21_13160, BSK21_15095, BSK21_15340.
  1-Hydroxy-2-methyl-2-butenyl 4-diphosphate => Dimethylallyl diphosphate. Dimethylallyl diphosphate + 2 Oxidized ferredoxin + H2O <=> 1-Hydroxy-2-methyl-2-butenyl 4-diphosphate + 2 Reduced ferredoxin + 2 H+ (R08210, EC 1.17.7.4). Catalysed by 4-hydroxy-3-methylbut-2-en-1-yl diphosphate reductase: BSK21_00930.
  trans,trans-Farnesyl diphosphate => di-trans,poly-cis-Undecaprenyl diphosphate. trans,trans-Farnesyl diphosphate + 8 Isopentenyl diphosphate <=> di-trans,poly-cis-Undecaprenyl diphosphate + 8 Diphosphate (R06447, EC 2.5.1.31). Catalysed by undecaprenyl diphosphate synthase: BSK21_06995.
  trans,trans-Farnesyl diphosphate => all-trans-Octaprenyl diphosphate. trans,trans-Farnesyl diphosphate + 5 Isopentenyl diphosphate <=> all-trans-Octaprenyl diphosphate + 5 Diphosphate (R09248, EC 2.5.1.90). Catalysed by octaprenyl-diphosphate synthase: BSK21_01825.

Compounds on the reference map, across all species
Pyruvate; Acetyl-CoA; D-Glyceraldehyde 3-phosphate; Isopentenyl diphosphate; Dimethylallyl diphosphate; Acetoacetyl-CoA; Geranyl diphosphate; Geranylgeranyl diphosphate; (S)-3-Hydroxy-3-methylglutaryl-CoA; (R)-Mevalonate; trans,trans-Farnesyl diphosphate; (R)-5-Phosphomevalonate; (2E,6E)-Farnesol; (R)-5-Diphosphomevalonate; all-trans-Hexaprenyl diphosphate; cis-1,4-Polyisoprene; 2-trans,6-trans-Farnesal; all-trans-Nonaprenyl diphosphate; all-trans-Octaprenyl diphosphate; all-trans-Heptaprenyl diphosphate; Protein C-terminal S-farnesyl-L-cysteine; di-trans,poly-cis-Undecaprenyl diphosphate; Protein C-terminal S-farnesyl-L-cysteine methyl ester; Phytyl diphosphate; ditrans,polycis-Polyprenyl diphosphate; Polyprenol; 2-C-Methyl-D-erythritol 4-phosphate; 4-(Cytidine 5'-diphospho)-2-C-methyl-D-erythritol; 2-Phospho-4-(cytidine 5'-diphospho)-2-C-methyl-D-erythritol; 1-Deoxy-D-xylulose 5-phosphate; 2-C-Methyl-D-erythritol 2,4-cyclodiphosphate; 1-Hydroxy-2-methyl-2-butenyl 4-diphosphate; Isoprene; 2-cis,6-trans-Farnesyl diphosphate; all-trans-Decaprenyl diphosphate; trans,octacis-Decaprenyl diphosphate; Farnesylcysteine; 2-cis,6-cis-Farnesyl diphosphate; tritrans,heptacis-Undecaprenyl diphosphate; trans,polycis-Polyprenyl diphosphate; S-Farnesyl protein; trans,trans-Farnesyl phosphate; Isopentenyl phosphate; (R)-Mevalonate 3-phosphate; (R)-Mevalonate 3,5-bisphosphate; trans-Anhydromevalonate 5-phosphate

This pathway is Terpenoid backbone biosynthesis - Marivivens sp. JLT3646.
KEGG pathway don00900
Class: Metabolism > Metabolism of terpenoids and polyketides

Terpenoids, also known as isoprenoids, are a large class of natural products consisting of isoprene (C5) units. There are two biosynthetic pathways, the mevalonate pathway and the non-mevalonate pathway or the MEP/DOXP pathway, for the terpenoid building blocks: isopentenyl diphosphate (IPP) and dimethylallyl diphosphate (DMAPP). The action of prenyltransferases then generates higher-order building blocks: geranyl diphosphate (GPP), farsenyl diphosphate (FPP), and geranylgeranyl diphosphate (GGPP), which are the precursors of monoterpenoids (C10), sesquiterpenoids (C15), and diterpenoids (C20), respectively. Condensation of these building blocks gives rise to the precursors of sterols (C30) and carotenoids (C40). The MEP/DOXP pathway is absent in higher animals and fungi, but in green plants the MEP/DOXP and mevalonate pathways co-exist in separate cellular compartments. The MEP/DOXP pathway, operating in the plastids, is responsible for the formation of essential oil monoterpenes and linalyl acetate, some sesquiterpenes, diterpenes, and carotenoids and phytol. The mevalonate pathway, operating in the cytosol, gives rise to triterpenes, sterols, and most sesquiterpenes.

Modules complete in this genome
  C10-C20 isoprenoid biosynthesis, bacteria (M00364)
  C5 isoprenoid biosynthesis, non-mevalonate pathway (M00096)

Related pathways
  Glycolysis / Gluconeogenesis; Ubiquinone and other terpenoid-quinone biosynthesis; Cysteine and methionine metabolism; Carotenoid biosynthesis
